# RNA biosynthesis > transcriptional regulation > B3  transcription factor superfamily > transcription factor (LAV-ABI3)

Organism: Medicago truncatula
Source: MapMan bin assignment (PLAZA 5.0)

Genes assigned to this bin (3):
- Medtr7g083700
- Medtr7g059330
- Medtr4g088605

Identifier: 15.5.5.5
Parent bin: RNA biosynthesis > transcriptional regulation > B3  transcription factor superfamily
